7,8-dihydroneopterin triphosphate biosynthesis in Solidesulfovibrio carbinolicus

Class: Cofactor biosynthesis. Proteins placed by automatic annotation (unreviewed entries).

Sub-pathway: 7,8-dihydroneopterin triphosphate from GTP
Step 1 of 1: GTP cyclohydrolase I (EC 3.5.4.16). Genes: folE2 (C3Y92_06255, A0A4V0YRD8)
  GTP + H2O = 7,8-dihydroneopterin 3'-triphosphate + formate + H(+) [RHEA:17473]
